AMP biosynthesis via salvage pathway in Burkholderia territorii

Class: Purine metabolism. Proteins placed by automatic annotation (unreviewed entries).

Sub-pathway: AMP from ADP
Step 1 of 1: adenylate kinase (EC 2.7.4.3). Genes: adk (WT27_07100, A0A102GAL4)
  AMP + ATP = 2 ADP [RHEA:12973]

Sub-pathway: AMP from adenine
Step 1 of 1: adenine phosphoribosyltransferase (EC 2.4.2.7). Genes: apt (WT27_20515, A0A119GGP2)
  AMP + diphosphate = 5-phospho-alpha-D-ribose 1-diphosphate + adenine [RHEA:16609]
